Teichoic acid biosynthesis - Thermoproteus uzoniensis
KEGG pathway tuz00552
Organism: Thermoproteus uzoniensis (Prokaryotes > Archaea > Thermoproteota > Thermoproteus)
Genes are placed on KEGG's reference pathway by orthology. The organism may not use every step.
Class: Metabolism > Glycan biosynthesis and metabolism

Teichoic acids (TAs) are a class of cell surface glycopolymers found in the cell wall of Gram-positive bacteria. They are anionic polymers consisting of glycerol phosphate (GroP) or ribitol phosphate (RboP) repeat units linked by phosphodiester bonds. There are two types of teichoic acids: wall teichoic acid (WTA), which is attached to peptidoglycan by a disaccharide linkage unit, and lipoteichoic acid (LTA), which is attached to the plasma membrane by the Glc-DAG anchor. The repat units of both WTA and LTA may further be modified by glycosyl residues and/or D-alanine esters, generating structural variations.

Reactions
* di-trans,poly-cis-Undecaprenyl diphosphate => di-trans,poly-cis-Undecaprenyl phosphate. di-trans,poly-cis-Undecaprenyl diphosphate + H2O <=> di-trans,poly-cis-Undecaprenyl phosphate + Orthophosphate (R05627, EC 3.6.1.27). Catalysed by undecaprenyl-diphosphatase: TUZN_0954.
